Organism: Strix occidentalis caurina. Proteins placed by automatic annotation (unreviewed entries).

Sub-pathway: (R)-mevalonate from acetyl-CoA
Step 2 of 3: hydroxymethylglutaryl-CoA synthase (EC 2.3.3.10). Genes: ENSSOCG00000004330.1 (A0A8D0ES05), ENSSOCG00000003777.1 (A0A8D0KRS6)
  acetoacetyl-CoA + acetyl-CoA + H2O = (3S)-3-hydroxy-3-methylglutaryl-CoA + CoA + H(+) [RHEA:10188]
Step 3 of 3: hydroxymethylglutaryl-CoA reductase (NADPH) (EC 1.1.1.34). Genes: ENSSOCG00000003488.1 (A0A8D0ESM8), ENSSOCG00000012405.1 (A0A8D0FL32)
  (R)-mevalonate + 2 NADP(+) + CoA = (3S)-3-hydroxy-3-methylglutaryl-CoA + 2 NADPH + 2 H(+) [RHEA:15989]

Pathway: (R)-mevalonate biosynthesis (metabolic intermediate biosynthesis) in Strix occidentalis caurina.
